Organism: Citrus clementina

Inferred computationally, by protein orthology, from the curated rice pathway; names of forms and residue numbers follow that pathway's proteins.

Steps, following the curated links (steps without a link are placed after those that make their inputs):

(1) Branched-chain amino acid aminotransferase
2OG + L-Val -> KIV + L-Glu
Compartment: cytosol
Catalysed by: LOC18036604, branched-chain-amino-acid:2-oxoglutarate transaminase activity (EC 2.6.1.42)
Where:
  2OG = 2-oxoglutarate(2-)
  L-Val = L-valine zwitterion
  KIV = 3-methyl-2-oxobutanoate
  L-Glu = L-glutamate(1-)
Follows, from another pathway: dihydroxy-acid dehydratase
Leads to: step 2

(2) 3-methyl-2-oxobutanoate hydroxymethyltransferase
5,10-methylene-THF + KIV + H2O -> 2-dehydropantoate + THF
Compartment: cytosol
Catalysed by: LOC18048236, 3-methyl-2-oxobutanoate hydroxymethyltransferase activity (EC 2.1.2.11)
Where:
  5,10-methylene-THF = (6R)-5,10-methylenetetrahydrofolic acid
  2-dehydropantoate = 2-dehydropantoic acid
  THF = (6S)-5,6,7,8-tetrahydrofolate(2-)

(3) Pantoate--beta-alanine ligase
L-pantoate + b-Ala + ATP -> PanK + PPi + AMP
Compartment: cytosol
Catalysed by: LOC18047806, pantoate-beta-alanine ligase activity (EC 6.3.2.1)
Where:
  L-pantoate = (R)-pantoate
  b-Ala = beta-alanine zwitterion
  PanK = (R)-pantothenate
Leads on, in another pathway, to: Pantothenate kinase

Members (3): LOC18036604, LOC18047806, LOC18048236

Name of the pathway: Pantothenate biosynthesis II
Plant Reactome R-CCL-1119544; GO: pantothenate biosynthetic process (GO:0015940)

Parent pathway: Cofactor biosyntheses